L-tryptophan biosynthesis in Streptomyces antimycoticus

Class: Amino-acid biosynthesis. Proteins placed by automatic annotation (unreviewed entries).

Sub-pathway: L-tryptophan from chorismate
Step 1 of 5: anthranilate synthase (EC 4.1.3.27). Genes: trpE (SANT12839_029030, A0A4D4JYX6)
  chorismate + L-glutamine = anthranilate + pyruvate + L-glutamate + H(+) [RHEA:21732]
Step 2 of 5: anthranilate phosphoribosyltransferase (EC 2.4.2.18). Genes: trpD1 (SANT12839_030280, A0A4D4K5Z1)
  N-(5-phospho-beta-D-ribosyl)anthranilate + diphosphate = 5-phospho-alpha-D-ribose 1-diphosphate + anthranilate [RHEA:11768]
Step 3 of 5: phosphoribosylanthranilate isomerase (EC 5.3.1.24); 1-(5-phosphoribosyl)-5-[(5-phosphoribosylamino)methylideneamino]imidazole-4-carboxamide isomerase (EC 5.3.1.16). Genes: priA_1 (SANT12839_029200, A0A4D4K5W4)
  N-(5-phospho-beta-D-ribosyl)anthranilate = 1-(2-carboxyphenylamino)-1-deoxy-D-ribulose 5-phosphate [RHEA:21540]
  1-(5-phospho-beta-D-ribosyl)-5-[(5-phospho-beta-D-ribosylamino)methylideneamino]imidazole-4-carboxamide = 5-[(5-phospho-1-deoxy-D-ribulos-1-ylimino)methylamino]-1-(5-phospho-beta-D-ribosyl)imidazole-4-carboxamide [RHEA:15469]
Step 4 of 5: indole-3-glycerol-phosphate synthase (EC 4.1.1.48). Genes: trpC1 (SANT12839_028990, A0A4D4K6L1)
  1-(2-carboxyphenylamino)-1-deoxy-D-ribulose 5-phosphate + H(+) = (1S,2R)-1-C-(indol-3-yl)glycerol 3-phosphate + CO2 + H2O [RHEA:23476]
Step 5 of 5: tryptophan synthase (EC 4.2.1.20). Genes: trpA (SANT12839_028970, A0A4D4JZB4), trpB (SANT12839_028980, A0A4D4K5M7)
  (1S,2R)-1-C-(indol-3-yl)glycerol 3-phosphate + L-serine = D-glyceraldehyde 3-phosphate + L-tryptophan + H2O [RHEA:10532]
